MapMan bin: Cell cycle organisation > cytokinesis > cell-plate formation > SNARE cell-plate vesicle fusion complex > Qc-SNARE component SYP71
Species: Solanum tuberosum
Database: MapMan bin assignment (PLAZA 5.0)
Identifier: 13.4.2.3.3
Parent bin: Cell cycle organisation > cytokinesis > cell-plate formation > SNARE cell-plate vesicle fusion complex

Genes assigned to this bin (2):
- LOC102603109 (syntaxin-71-like)
- LOC102580450 (syntaxin-71)
